Organism: Fragaria vesca
Source: MapMan bin assignment (PLAZA 5.0)

Genes assigned to this bin (7):
FvH4_3g44270, FvH4_6g22400, FvH4_3g38780, FvH4_6g11310, FvH4_1g01030, FvH4_7g24590, FvH4_7g24580

MapMan bin: Lipid metabolism > fatty acid biosynthesis > fatty acid desaturation > delta-12/delta-15 fatty acid desaturase (FAD2/3/6-8)
Identifier: 5.1.7.3
Parent bin: Lipid metabolism > fatty acid biosynthesis > fatty acid desaturation
